One subsystem of EMBL GEMs Rhizobium undicola ORS 992 ATCC 700741, a genome-scale metabolic model of Rhizobium undicola ORS 992 ATCC 700741: 7 reactions and 3 genes.
The model file names no subsystems; reactions are grouped by the subsystem or pathway that their identifiers have in BiGG, VMH, KEGG or MetaCyc, so a group may be only a fragment of its pathway.

- FADH2 + O2 + 4-Hydroxyphenylacetate -> FAD + H2O + 3-4-Dihydroxyphenylacetate in the cytosol. 4 hydroxyphenylacetate 3 monooxygenase FADH2 (EC 1.14.14.9), encoded by WP_027486626.1.
- O2 + 3-4-Dihydroxyphenylacetate -> H+ + 2-Hydroxy-5-carboxymethylmuconate-Semialdehyde in the cytosol. 3 4 dihydroxyphenylacetate 2 3 dioxygenase (EC 1.13.11.15), no gene assigned.
- 5-Carboxymethyl-2-hydroxymuconate -> 5-Carboxy-2-oxohept-3-enedioate in the cytosol. 5 carboxymethyl 2 hydroxymuconate delta isomerase (EC 5.3.3.10), no gene assigned.
- H+ + 5-Carboxy-2-oxohept-3-enedioate -> CO2 + 2-Hydroxyhepta-2-4-dienedioate in the cytosol. 5 carboxy 2 oxohept 3 enedioate decarboxylation, encoded by WP_027487408.1.
- H2O + 2-Hydroxyhepta-2-4-dienedioate -> 4-Hydroxy-2-ketopimelate in the cytosol. 2hh24dd hydratase, no gene assigned.
- 4-Hydroxy-2-ketopimelate -> Pyruvate + Succinic semialdehyde in the cytosol. 4h2kpi Lyase (EC 4.1.2.52), encoded by WP_027488907.1.
- H+ + NADH + O2 + 4-Hydroxyphenylacetate -> H2O + NAD+ + 3-4-Dihydroxyphenylacetate in the cytosol. 4 hydroxyphenylacetate 3 monooxygenase nadh (EC 1.14.14.9), encoded by WP_027486626.1.

Subsystem: 4 hydroxyphenylacetate catabolism